Organism: Zea mays Ky21
Source: MaizeGDB_E2P2_Ky21 E2P2 pathway table (computationally predicted pathway/genome database)

Reaction steps:
1. δ-carotene => ε-carotene (EC 5.5.1.18)
   enzyme: lycopene epsilon-cyclase, encoded by Zm00031ab371490
2. ε-carotene + dioxygen + a reduced two electron carrier => 3-hydroxy-ε,ε-carotene + H2O + an oxidized electron carrier (EC 1.14.99)
   no enzyme is linked to this step in the database
3. 3-hydroxy-ε,ε-carotene + dioxygen + a reduced two electron carrier => lactucaxanthin + H2O + an oxidized electron carrier (EC 1.14.99)
   no enzyme is linked to this step in the database

Genes (1): Zm00031ab371490

This is the pathway lactucaxanthin biosynthesis

Identifier: PWY-5175
Pathway class: C40 Carotenoid Biosynthesis
Evidence in the reference record: computational

Summary (from the reference record of this pathway):
General information on carotenoids: Carotenoids with cyclic ends are integral constituents of plants, algae and cyanobacteria photosynthetic reaction centers. Animals, including humans, cannot synthesize carotenoids, although they are an essential source of retinoids and vitamin A. These isoprenoids pigments are lipid-soluble and are involved in a variety of functions including: protection against photooxidative stress through energy-dissipation of excess light absorbed by the antenna pigments; light-harvest for photosynthesis; the prominent lutein, as well as zeaxanthin, are involved in the reduction of cataract and macular degeneration; others are exploited as coloring agents in flowers and fruits to attract pollinators (and in industry as food colorant) and agents of seed dispersal; finally they are precursors for the plant growth hormone abscisic acid and vitamin A (for a succinct review of the applications of carotenoids, see [PMID 15012246]). Carotenoids are C40 isoprenoids which consist of eight isoprene units and can be divided in two major groups: carotene and xanthophylls. Carotenes are linear or cyclized hydrocarbons such as lycopene, α-carotene and β-carotene. Xanthophylls are oxygenated derivatives (epoxy, keto or hydroxyl groups) of carotenes; for example: lutein, zeaxanthin. The carotenoid composition varies from species to species; the concentration and composition of xanthophylls are affected by light intensity and the accumulation of specific carotenoids in fruit and flower chromoplasts is a highly, developmentally regulated process [PMID 12232210, 8485401]. Important carotenoids variations are observed during fruit ripening (for review, s ee [PMID 10205893]). Higher plant chloroplasts typically accumulate lutein, β-carotene, violaxanthin and neoxanthin in the thylakoid membrane-bound photosystems [PMID 1885603]. β-Carotene is generally found in the reaction center where it plays a critical photoprotective role by quenching triplet chlorophyll and singlet oxygen, and can undergo rapid degradation during photooxidation. Adjacent to the reaction centers, in the core complex proteins, β-carotene and lutein can be found [PMID 1885603, 8444169]. Finally, the surrounding antenna complexes contain xanthophylls (lutein, violaxanthin and neoxanthin) [PMID 1885603, 8444169]. In the chromoplasts of ripening fruits and flower petals, and in the chloroplasts of senescing leaves, the carotenoids are found in membranes or in oil bodies or other structures within the stroma. General information on lettuce carotenoids: In addition to α- and β-rings, plants also contain carotenoids with ε-rings. Carotenoids with one β- and one ε-ring are relatively common and include lutein, one of the predominant carotenoid in the light-harvesting antenna of most green plants. Carotenoids with two ε-rings, on the other hand, are not commonly found in plants and algae other than in trace amounts. Members of the Compositae family, such as lettuce, present an exception. In those species, the two ε-ringed carotenoid lactucaxanthin has been detected in the light-harvesting complex of photosystem II where it can represent between 20 to 30% of the total thylakoid carotenoids and has therefore been postulated to play an important role in light-harvesting. A lycopene ε-cyclase responsible for the addition of a ε-ring at both ends of lycopene has been cloned from Lactuca sativa [PMID 11226339].
